A KEGG organism pathway
Organism: Pseudarthrobacter psychrotolerans (Prokaryotes > Bacteria > Actinomycetota > Pseudarthrobacter)
The steps and any description are KEGG's general ones. This genome's genes are matched to them by orthology.

Reaction sequence 1 (genes listed for only part of it):
1) Acetyl-CoA <=> Malonyl-CoA. ATP + Acetyl-CoA + HCO3- <=> ADP + Orthophosphate + Malonyl-CoA (R00742, EC 6.4.1.2). Catalysed by acetyl-CoA/propionyl-CoA/long-chain acyl-CoA carboxylase, biotin carboxylase, biotin carboxyl carrier protein: GU243_22895.
2) Malonyl-CoA => Malonyl-[acyl-carrier protein]. Malonyl-CoA + Acyl-carrier protein <=> CoA + Malonyl-[acyl-carrier protein] (R01626, EC 2.3.1.39). Catalysed by [acyl-carrier-protein] S-malonyltransferase: GU243_06360.
3) From the substrate of step 1: Acetyl-CoA => Acetyl-[acyl-carrier protein]. Reaction R01624. No gene is listed for this step.
4) Acetyl-[acyl-carrier protein] + Malonyl-[acyl-carrier protein] => Acetoacetyl-[acp]. Acetyl-[acyl-carrier protein] + Malonyl-[acyl-carrier protein] <=> Acetoacetyl-[acp] + CO2 + Acyl-carrier protein (R04355, EC 2.3.1.179). Catalysed by 3-oxoacyl-[acyl-carrier-protein] synthase II: GU243_06375, GU243_17820.
Alternative to steps 3-4: Acetyl-CoA + Malonyl-[acyl-carrier protein] => Acetoacetyl-[acp]. Acetyl-CoA + Malonyl-[acyl-carrier protein] <=> Acetoacetyl-[acp] + CoA + CO2 (R10707, EC 2.3.1.180). Catalysed by 3-oxoacyl-[acyl-carrier-protein] synthase III: fabH (GU243_06365).

Further reactions:
Acetoacetyl-[acp] <=> (3R)-3-Hydroxybutanoyl-[acyl-carrier protein]. (3R)-3-Hydroxybutanoyl-[acyl-carrier protein] + NADP+ <=> Acetoacetyl-[acp] + NADPH + H+ (R04533, EC 1.1.1.100). Catalysed by 3-oxoacyl-[acyl-carrier protein] reductase: GU243_04430, GU243_04535, GU243_13590, GU243_22070.
Butyryl-[acp] + Malonyl-[acyl-carrier protein] => 3-Oxohexanoyl-[acp]. Butyryl-[acp] + Malonyl-[acyl-carrier protein] <=> 3-Oxohexanoyl-[acp] + CO2 + Acyl-carrier protein (R04952, EC 2.3.1.179). Catalysed by 3-oxoacyl-[acyl-carrier-protein] synthase II: GU243_06375, GU243_17820.
3-Oxohexanoyl-[acp] <=> (3R)-3-Hydroxyhexanoyl-[acyl-carrier protein]. (3R)-3-Hydroxyhexanoyl-[acyl-carrier protein] + NADP+ <=> 3-Oxohexanoyl-[acp] + NADPH + H+ (R04953, EC 1.1.1.100). Catalysed by 3-oxoacyl-[acyl-carrier protein] reductase: GU243_04430, GU243_04535, GU243_13590, GU243_22070.
Hexanoyl-[acp] + Malonyl-[acyl-carrier protein] => 3-Oxooctanoyl-[acp]. Hexanoyl-[acp] + Malonyl-[acyl-carrier protein] <=> 3-Oxooctanoyl-[acp] + CO2 + Acyl-carrier protein (R04957, EC 2.3.1.179). Catalysed by 3-oxoacyl-[acyl-carrier-protein] synthase II: GU243_06375, GU243_17820.
3-Oxooctanoyl-[acp] <=> (3R)-3-Hydroxyoctanoyl-[acyl-carrier protein]. (3R)-3-Hydroxyoctanoyl-[acyl-carrier protein] + NADP+ <=> 3-Oxooctanoyl-[acp] + NADPH + H+ (R04536, EC 1.1.1.100). Catalysed by 3-oxoacyl-[acyl-carrier protein] reductase: GU243_04430, GU243_04535, GU243_13590, GU243_22070.
Octanoyl-[acp] + Malonyl-[acyl-carrier protein] => 3-Oxodecanoyl-[acp]. Octanoyl-[acp] + Malonyl-[acyl-carrier protein] <=> 3-Oxodecanoyl-[acp] + CO2 + Acyl-carrier protein (R04960, EC 2.3.1.179). Catalysed by 3-oxoacyl-[acyl-carrier-protein] synthase II: GU243_06375, GU243_17820.
3-Oxodecanoyl-[acp] <=> (3R)-3-Hydroxydecanoyl-[acyl-carrier protein]. (3R)-3-Hydroxydecanoyl-[acyl-carrier protein] + NADP+ <=> 3-Oxodecanoyl-[acp] + NADPH (R04534, EC 1.1.1.100). Catalysed by 3-oxoacyl-[acyl-carrier protein] reductase: GU243_04430, GU243_04535, GU243_13590, GU243_22070.
Decanoyl-[acp] + Malonyl-[acyl-carrier protein] => 3-Oxododecanoyl-[acp]. Decanoyl-[acp] + Malonyl-[acyl-carrier protein] <=> 3-Oxododecanoyl-[acp] + CO2 + Acyl-carrier protein (R04963, EC 2.3.1.179). Catalysed by 3-oxoacyl-[acyl-carrier-protein] synthase II: GU243_06375, GU243_17820.
3-Oxododecanoyl-[acp] <=> (3R)-3-Hydroxydodecanoyl-[acyl-carrier protein]. (3R)-3-Hydroxydodecanoyl-[acyl-carrier protein] + NADP+ <=> 3-Oxododecanoyl-[acp] + NADPH + H+ (R04964, EC 1.1.1.100). Catalysed by 3-oxoacyl-[acyl-carrier protein] reductase: GU243_04430, GU243_04535, GU243_13590, GU243_22070.
Dodecanoyl-[acyl-carrier protein] + Malonyl-[acyl-carrier protein] => 3-Oxotetradecanoyl-[acp]. Dodecanoyl-[acyl-carrier protein] + Malonyl-[acyl-carrier protein] <=> 3-Oxotetradecanoyl-[acp] + CO2 + Acyl-carrier protein (R04726, EC 2.3.1.179). Catalysed by 3-oxoacyl-[acyl-carrier-protein] synthase II: GU243_06375, GU243_17820.
3-Oxotetradecanoyl-[acp] <=> (3R)-3-Hydroxytetradecanoyl-[acyl-carrier protein]. (3R)-3-Hydroxytetradecanoyl-[acyl-carrier protein] + NADP+ <=> 3-Oxotetradecanoyl-[acp] + NADPH + H+ (R04566, EC 1.1.1.100). Catalysed by 3-oxoacyl-[acyl-carrier protein] reductase: GU243_04430, GU243_04535, GU243_13590, GU243_22070.
Tetradecanoyl-[acp] + Malonyl-[acyl-carrier protein] => 3-Oxohexadecanoyl-[acp]. Tetradecanoyl-[acp] + Malonyl-[acyl-carrier protein] <=> 3-Oxohexadecanoyl-[acp] + CO2 + Acyl-carrier protein (R04968, EC 2.3.1.179). Catalysed by 3-oxoacyl-[acyl-carrier-protein] synthase II: GU243_06375, GU243_17820.
3-Oxohexadecanoyl-[acp] <=> (3R)-3-Hydroxypalmitoyl-[acyl-carrier protein]. (3R)-3-Hydroxypalmitoyl-[acyl-carrier protein] + NADP+ <=> 3-Oxohexadecanoyl-[acp] + NADPH + H+ (R04543, EC 1.1.1.100). Catalysed by 3-oxoacyl-[acyl-carrier protein] reductase: GU243_04430, GU243_04535, GU243_13590, GU243_22070.
Hexadecanoic acid => Palmitoyl-CoA. ATP + Hexadecanoic acid + CoA <=> AMP + Palmitoyl-CoA + Diphosphate (R01280, EC 6.2.1.3). Catalysed by long-chain-fatty-acid---CoA ligase: GU243_02145, GU243_05715, GU243_14805, GU243_22660, GU243_23835.
Acyl-[acyl-carrier protein] + Malonyl-[acyl-carrier protein] => 3-Oxoacyl-[acyl-carrier protein]. Acyl-[acyl-carrier protein] + Malonyl-[acyl-carrier protein] <=> 3-Oxoacyl-[acyl-carrier protein] + CO2 + Acyl-carrier protein (R02768, EC 2.3.1.179). Catalysed by 3-oxoacyl-[acyl-carrier-protein] synthase II: GU243_06375, GU243_17820.
3-Oxoacyl-[acyl-carrier protein] <=> (3R)-3-Hydroxyacyl-[acyl-carrier protein]. (3R)-3-Hydroxyacyl-[acyl-carrier protein] + NADP+ <=> 3-Oxoacyl-[acyl-carrier protein] + NADPH + H+ (R02767, EC 1.1.1.100). Catalysed by 3-oxoacyl-[acyl-carrier protein] reductase: GU243_04430, GU243_04535, GU243_13590, GU243_22070.
Hexadecanoyl-[acp] + Malonyl-[acyl-carrier protein] => 3-Oxostearoyl-[acp]. Hexadecanoyl-[acp] + Malonyl-[acyl-carrier protein] <=> 3-Oxostearoyl-[acp] + Acyl-carrier protein + CO2 (R07762, EC 2.3.1.179). Catalysed by 3-oxoacyl-[acyl-carrier-protein] synthase II: GU243_06375, GU243_17820.
3-Oxostearoyl-[acp] <=> (3R)-3-Hydroxyoctadecanoyl-[acyl-carrier protein]. 3-Oxostearoyl-[acp] + NADPH + H+ <=> (3R)-3-Hydroxyoctadecanoyl-[acyl-carrier protein] + NADP+ (R07763, EC 1.1.1.100). Catalysed by 3-oxoacyl-[acyl-carrier protein] reductase: GU243_04430, GU243_04535, GU243_13590, GU243_22070.
Long-chain fatty acid => Long-chain acyl-CoA. ATP + Long-chain fatty acid + CoA <=> AMP + Diphosphate + Long-chain acyl-CoA (R00390, EC 6.2.1.3). Catalysed by long-chain-fatty-acid---CoA ligase: GU243_02145, GU243_05715, GU243_14805, GU243_22660, GU243_23835.

Other genes on the map:
GU243_06370: acyl carrier protein [K02078]

The pathway described above: Fatty acid biosynthesis - Pseudarthrobacter psychrotolerans
KEGG pathway psey00061
Class: Metabolism > Lipid metabolism

Modules complete in this genome:
beta-Oxidation, acyl-CoA synthesis (M00086)
